MapMan bin: Protein modification > phosphorylation > protein tyrosine phosphatase (PTP) superfamily > atypical PTP phosphatase (PFA-DSP)
Species: Miscanthus sinensis
Database: MapMan bin assignment (PLAZA 5.0)
Identifier: 18.4.24.4
Parent bin: Protein modification > phosphorylation > protein tyrosine phosphatase (PTP) superfamily

Genes assigned to this bin (9):
- Misin08G295100
- Misin07G506400
- Misin06G214600
- Misin19G084300
- Misin04G134800
- Misin18G089000
- MisinT258900
- MisinT286700
- Misin05G215300
